PpGpp biosynthesis in Acinetobacter calcoaceticus

Class: Purine metabolism. Proteins placed by automatic annotation (unreviewed entries).

Sub-pathway: ppGpp from GDP
Step 1 of 1: guanosine-3',5'-bis(diphosphate) 3'-diphosphatase (EC 3.1.7.2). Genes: EC844_10340 (A0A4R1XWU8)
  guanosine 3',5'-bis(diphosphate) + H2O = GDP + diphosphate + H(+) [RHEA:14253]
